Organism: Zea mays Ky21
Source: MaizeGDB_E2P2_Ky21 E2P2 pathway table (computationally predicted pathway/genome database)

Reaction steps:
1. 1-oleoyl-sn-glycerol 3-phosphate + oleoyl-CoA => bisoleoyl phosphatidate + coenzyme A (EC 2.3.1.51)
   enzyme: 1-acylglycerol-3-phosphate O-acyltransferase, encoded by Zm00031ab107120, Zm00031ab119330, Zm00031ab156780, Zm00031ab172250, Zm00031ab230030, Zm00031ab303320
   follows step 2
2. bisoleoyl phosphatidate + H2O => 1-oleoyl-sn-glycerol 3-phosphate + oleate + H+ (EC 3.1.1.4)
   enzyme: phospholipase A2, encoded by Zm00031ab011340, Zm00031ab011830, Zm00031ab019650, Zm00031ab025940, Zm00031ab033110, Zm00031ab039160, Zm00031ab039850, Zm00031ab039860, Zm00031ab039870, Zm00031ab052800, Zm00031ab052820, Zm00031ab056860, Zm00031ab062340, Zm00031ab100470, Zm00031ab100510, Zm00031ab104940, Zm00031ab114640, Zm00031ab119110, Zm00031ab119160, Zm00031ab124470, Zm00031ab140950, Zm00031ab145410, Zm00031ab149770, Zm00031ab151720, Zm00031ab173110, Zm00031ab193350, Zm00031ab198090, Zm00031ab205220, Zm00031ab207920, Zm00031ab225380, Zm00031ab227630, Zm00031ab233850, Zm00031ab300470, Zm00031ab311560, Zm00031ab327070

Genes (41): Zm00031ab107120, Zm00031ab119330, Zm00031ab156780, Zm00031ab172250, Zm00031ab230030, Zm00031ab303320, Zm00031ab011340, Zm00031ab011830, Zm00031ab019650, Zm00031ab025940, Zm00031ab033110, Zm00031ab039160, Zm00031ab039850, Zm00031ab039860, Zm00031ab039870, Zm00031ab052800, Zm00031ab052820, Zm00031ab056860, Zm00031ab062340, Zm00031ab100470, Zm00031ab100510, Zm00031ab104940, Zm00031ab114640, Zm00031ab119110, Zm00031ab119160, Zm00031ab124470, Zm00031ab140950, Zm00031ab145410, Zm00031ab149770, Zm00031ab151720, Zm00031ab173110, Zm00031ab193350, Zm00031ab198090, Zm00031ab205220, Zm00031ab207920, Zm00031ab225380, Zm00031ab227630, Zm00031ab233850, Zm00031ab300470, Zm00031ab311560, Zm00031ab327070

Pathway name: phospholipid remodeling (phosphatidate, yeast)

Identifier: PWY-7417
Pathway class: Phospholipid Biosynthesis
Linked pathways: bisoleoyl phosphatidate -> superpathway phosphatidate biosynthesis (yeast) -> diacylglycerol and triacylglycerol biosynthesis
Evidence in the reference record: experimental
References: PMID 22345606, 14321173, 31173, 14413818, 17726007, 16339082, 20332534, 22090344, 19608739, 7871882, 16135509, 16267052, 20016004, 8408076, 1767529

Summary (from the reference record of this pathway):
The homeostasis of glycerophospholipids constitutes an indispensable element for buildup, maintenance and component dynamics of cell membranes in all organisms. The many different phospholipid molecular species found in yeast basically vary in their composition of fatty acids esterified to the sn-1 and sn-2 position of a phosphorylated glycerol and a head group which can either be a choline, ethanolamine, L-serine, myo-inositol or the one phospholipid without a head group, i.e. phosphatidate (for example 1-18:1-2-18:1-phosphatidylethanolamine) [PMID 14321173, 22345606]. After the de novo synthesis of phospholipids in the Kennedy pathway (see diacylglycerol and triacylglycerol biosynthesis, phosphatidylcholine biosynthesis I) glycerophospholipids can be degraded (see triacylglycerol degradation, phospholipids degradation) and remodeled (this pathway; see also phospholipid remodeling (phosphatidylethanolamine) and phospholipid remodeling (phosphatidate, yeast)). The latter has been proposed by William E.M. Lands [PMID 14413818] who describes in the eponymous 'Lands cycle' a de-acylation-re-acylation process of phospholipids typically characterized by saturated acyl chains at the sn-1 and unsaturated acyl chains at the sn-2 position [PMID 7871882].

This remodeling process starts with the de-acylation at the sn-2 position of phospholipids catalyzed by phospholipases (e.g. phospholipase A2) generating the corresponding lyso-phospholipids. The resulting lyso-phospholipids represent the substrates for acyl-CoA dependent lyso-phospholipid acyltransferases or phospholipid transacylases which can re-acylate the sn-2 position. Generally, the Lands cycle constitutes an exchange of fatty acids at the sn-2 position which is an substantial factor in the maintenance of the homeostasis of phospholipids [PMID 17010666]. This de- and re-acylation process translates into many physiological functions, for example increasing membrane fluidity through a higher percentage of unsaturated acyl chains, re-esterification of exogenous lyso-phospholipids [PMID 17726007], buffering excess toxic fatty acids [PMID 22090344, 19608739] and maintenance of the intrinsic membrane curvature necessary to preserve membrane integrity [PMID 16339082, 31173].

Phosphatidate (PA) is a central metabolite for the biosynthesis of major phospholipids such as phosphatidylcholine (PC), phosphatidylethanolamine (PE), phosphatidylserine (PS) and phosphatidylinositol (PI) because they are synthesized through the metabolization of PA via the CDP-diacylglycerol pathway (see CDP-diacylglycerol biosynthesis I) [PMID 20332534]. It is not unexpected therefore that many of the lyso-phospholipid acyltransferases accept lyso-phosphatidate, e.g. 1-oleoyl-sn-glycerol 3-phosphate as substrate and re-esterify it to the corresponding phosphatidate molecular species, e.g. bisoleoyl phosphatidate with varying efficiency. Besides the triacylglycerol lipases TGL4p [PMID 16135509, 16267052, 20332534] and TGL5p [PMID 16135509, 20016004] which also demonstrated oleoyl-CoA:lysophosphatidate acyltransferase (LPAT) activity the major LPATs in Saccharomyces cerevisiae are SLC1p [PMID 8408076, 1767529] and LOA1p [PMID 22090344] which have both a dual location at the endoplasmatic reticulum and lipid droplets in the yeast cell. The reverse reaction, i.e. deacylation of phosphatidate by a phospholipase A2 activity as shown for TGL4p is possible but remains to be shown.
